# Nicotinate and nicotinamide metabolism - Mariprofundus aestuarium
KEGG pathway maes00760
Organism: Mariprofundus aestuarium (Prokaryotes > Bacteria > other Pseudomonadota > Mariprofundus)
Derived from the reference map by orthology, which does not show that the pathway is active here.
Class: Metabolism > Metabolism of cofactors and vitamins

## NAD biosynthesis, aspartate => quinolinate => NAD (module M00115, complete in this genome)
Step 1: L-Aspartate => Iminoaspartate. L-Aspartate + Oxygen <=> Iminoaspartate + Hydrogen peroxide (R00481, EC 1.4.3.16). Catalysed by L-aspartate oxidase: Ga0123461_2281.
Step 2: Iminoaspartate => Quinolinate. Quinolinate + 2 H2O + Orthophosphate <=> Iminoaspartate + Glycerone phosphate (R04292, EC 2.5.1.72). Catalysed by quinolinate synthase: Ga0123461_0885.
Step 3: Quinolinate => Nicotinate D-ribonucleotide. Nicotinate D-ribonucleotide + Diphosphate + CO2 <=> Quinolinate + 5-Phospho-alpha-D-ribose 1-diphosphate (R03348, EC 2.4.2.19). Catalysed by nicotinate-nucleotide pyrophosphorylase (carboxylating): Ga0123461_0741.
Step 4: Nicotinate D-ribonucleotide <=> Deamino-NAD+. ATP + Nicotinate D-ribonucleotide <=> Diphosphate + Deamino-NAD+ (R03005, EC 2.7.7.18). Catalysed by nicotinate-nucleotide adenylyltransferase: Ga0123461_2413.
Step 5: Deamino-NAD+ => NAD+. ATP + Deamino-NAD+ + L-Glutamine + H2O <=> AMP + Diphosphate + NAD+ + L-Glutamate (R00257, EC 6.3.5.1). Catalysed by NAD+ synthase (glutamine-hydrolysing): Ga0123461_0764.

## Further reactions
  Deamino-NAD+ => Nicotinate D-ribonucleotide. Deamino-NAD+ + H2O <=> AMP + Nicotinate D-ribonucleotide (R03004, EC 3.6.1.9). Catalysed by nucleoside triphosphate diphosphatase: Ga0123461_1278.
  NAD+ => Nicotinamide D-ribonucleotide. NAD+ + H2O <=> AMP + Nicotinamide D-ribonucleotide (R00103, EC 3.6.1.9). Catalysed by nucleoside triphosphate diphosphatase: Ga0123461_1278.
  Nicotinamide D-ribonucleotide <=> NAD+. ATP + Nicotinamide D-ribonucleotide <=> Diphosphate + NAD+ (R00137, EC 2.7.7.18). Catalysed by nicotinate-nucleotide adenylyltransferase: Ga0123461_2413.
  NAD+ => NADP+. ATP + NAD+ <=> ADP + NADP+ (R00104, EC 2.7.1.23). Catalysed by NAD+ kinase: Ga0123461_1692.
  NAD+ <=> NADP+. NADPH + NAD+ <=> NADP+ + NADH (R00112, EC 1.6.1.1). Catalysed by NAD(P) transhydrogenase: Ga0123461_2207.
  NAD+ <=> NADP+. NADPH + NAD+ + H+ <=> NADP+ + NADH + H+ (R13176, EC 7.1.1.1). Catalysed by proton-translocating NAD(P)+ transhydrogenase subunit alpha: Ga0123461_0326, Ga0123461_0327; proton-translocating NAD(P)+ transhydrogenase subunit beta: Ga0123461_0328.

## Modules complete in this genome
  NAD biosynthesis, aspartate => quinolinate => NAD (M00115)
